A KEGG organism pathway
Organism: Burkholderia contaminans (Prokaryotes > Bacteria > Betaproteobacteria > Burkholderia)
Projected from a reference pathway through KEGG orthologs, so not all of it need apply to this organism.

Reactions:
* UDP-N-acetyl-alpha-D-glucosamine => UDP-N-acetyl-3-(1-carboxyvinyl)-D-glucosamine. Phosphoenolpyruvate + UDP-N-acetyl-alpha-D-glucosamine <=> UDP-N-acetyl-3-(1-carboxyvinyl)-D-glucosamine + Orthophosphate (R00660, EC 2.5.1.7). Catalysed by UDP-N-acetylglucosamine 1-carboxyvinyltransferase: NL30_05020, NL30_19925.
* UDP-N-acetyl-3-(1-carboxyvinyl)-D-glucosamine => UDP-N-acetylmuramate. UDP-N-acetylmuramate + NAD+ <=> UDP-N-acetyl-3-(1-carboxyvinyl)-D-glucosamine + NADH + H+ (R03191, EC 1.3.1.98). Catalysed by UDP-N-acetylmuramate dehydrogenase: NL30_25860.
* UDP-N-acetylmuramate => UDP-N-acetylmuramoyl-L-alanine. ATP + UDP-N-acetylmuramate + L-Alanine <=> ADP + Orthophosphate + UDP-N-acetylmuramoyl-L-alanine (R03193, EC 6.3.2.8). Catalysed by UDP-N-acetylmuramate--alanine ligase: murC (NL30_21280).
* UDP-N-acetylmuramoyl-L-alanine => UDP-N-acetylmuramoyl-L-alanyl-D-glutamate. ATP + UDP-N-acetylmuramoyl-L-alanine + D-Glutamate <=> ADP + Orthophosphate + UDP-N-acetylmuramoyl-L-alanyl-D-glutamate (R02783, EC 6.3.2.9). Catalysed by UDP-N-acetylmuramoylalanine--D-glutamate ligase: NL30_21295.
* UDP-N-acetylmuramoyl-L-alanyl-gamma-D-glutamyl-L-lysine + D-Alanyl-D-alanine => UDPMurNAc(oyl-L-Ala-D-gamma-Glu-L-Lys-D-Ala-D-Ala). ATP + UDP-N-acetylmuramoyl-L-alanyl-gamma-D-glutamyl-L-lysine + D-Alanyl-D-alanine <=> ADP + Orthophosphate + UDPMurNAc(oyl-L-Ala-D-gamma-Glu-L-Lys-D-Ala-D-Ala) (R04573, EC 6.3.2.10). Catalysed by UDP-N-acetylmuramoyl-tripeptide--D-alanyl-D-alanine ligase: NL30_21305.
* UDPMurNAc(oyl-L-Ala-D-gamma-Glu-L-Lys-D-Ala-D-Ala) + di-trans,poly-cis-Undecaprenyl phosphate => MurAc(oyl-L-Ala-D-gamma-Glu-L-Lys-D-Ala-D-Ala)-diphospho-undecaprenol. UDPMurNAc(oyl-L-Ala-D-gamma-Glu-L-Lys-D-Ala-D-Ala) + di-trans,poly-cis-Undecaprenyl phosphate <=> UMP + MurAc(oyl-L-Ala-D-gamma-Glu-L-Lys-D-Ala-D-Ala)-diphospho-undecaprenol (R05629, EC 2.7.8.13). Catalysed by phospho-N-acetylmuramoyl-pentapeptide-transferase: NL30_21300.
* MurAc(oyl-L-Ala-D-gamma-Glu-L-Lys-D-Ala-D-Ala)-diphospho-undecaprenol => Undecaprenyl-diphospho-N-acetylmuramoyl-(N-acetylglucosamine)-L-alanyl-gamma-D-glutamyl-L-lysyl-D-alanyl-D-alanine. MurAc(oyl-L-Ala-D-gamma-Glu-L-Lys-D-Ala-D-Ala)-diphospho-undecaprenol + UDP-N-acetyl-alpha-D-glucosamine <=> Undecaprenyl-diphospho-N-acetylmuramoyl-(N-acetylglucosamine)-L-alanyl-gamma-D-glutamyl-L-lysyl-D-alanyl-D-alanine + UDP (R05662, EC 2.4.1.227). Catalysed by UDP-N-acetylglucosamine--N-acetylmuramyl-(pentapeptide) pyrophosphoryl-undecaprenol N-acetylglucosamine transferase: NL30_21285.
* UDP-N-acetylmuramoyl-L-alanyl-D-glutamate => UDP-N-acetylmuramoyl-L-alanyl-gamma-D-glutamyl-meso-2,6-diaminopimelate. ATP + UDP-N-acetylmuramoyl-L-alanyl-D-glutamate + meso-2,6-Diaminoheptanedioate <=> ADP + Orthophosphate + UDP-N-acetylmuramoyl-L-alanyl-gamma-D-glutamyl-meso-2,6-diaminopimelate (R02788, EC 6.3.2.13). Catalysed by UDP-N-acetylmuramoyl-L-alanyl-D-glutamate--2,6-diaminopimelate ligase: NL30_21310.
* UDP-N-acetylmuramoyl-L-alanyl-gamma-D-glutamyl-meso-2,6-diaminopimelate + D-Alanyl-D-alanine => UDP-N-acetylmuramoyl-L-alanyl-D-glutamyl-6-carboxy-L-lysyl-D-alanyl-D-alanine. ATP + UDP-N-acetylmuramoyl-L-alanyl-gamma-D-glutamyl-meso-2,6-diaminopimelate + D-Alanyl-D-alanine <=> ADP + Orthophosphate + UDP-N-acetylmuramoyl-L-alanyl-D-glutamyl-6-carboxy-L-lysyl-D-alanyl-D-alanine (R04617, EC 6.3.2.10). Catalysed by UDP-N-acetylmuramoyl-tripeptide--D-alanyl-D-alanine ligase: NL30_21305.
* UDP-N-acetylmuramoyl-L-alanyl-D-glutamyl-6-carboxy-L-lysyl-D-alanyl-D-alanine + di-trans,poly-cis-Undecaprenyl phosphate => Undecaprenyl-diphospho-N-acetylmuramoyl-L-alanyl-D-glutamyl-meso-2,6-diaminopimeloyl-D-alanyl-D-alanine. UDP-N-acetylmuramoyl-L-alanyl-D-glutamyl-6-carboxy-L-lysyl-D-alanyl-D-alanine + di-trans,poly-cis-Undecaprenyl phosphate <=> UMP + Undecaprenyl-diphospho-N-acetylmuramoyl-L-alanyl-D-glutamyl-meso-2,6-diaminopimeloyl-D-alanyl-D-alanine (R05630, EC 2.7.8.13). Catalysed by phospho-N-acetylmuramoyl-pentapeptide-transferase: NL30_21300.
* Undecaprenyl-diphospho-N-acetylmuramoyl-L-alanyl-D-glutamyl-meso-2,6-diaminopimeloyl-D-alanyl-D-alanine => Undecaprenyl-diphospho-N-acetylmuramoyl-(N-acetylglucosamine)-L-alanyl-D-glutamyl-meso-2,6-diaminopimeloyl-D-alanyl-D-alanine. Undecaprenyl-diphospho-N-acetylmuramoyl-L-alanyl-D-glutamyl-meso-2,6-diaminopimeloyl-D-alanyl-D-alanine + UDP-N-acetyl-alpha-D-glucosamine <=> Undecaprenyl-diphospho-N-acetylmuramoyl-(N-acetylglucosamine)-L-alanyl-D-glutamyl-meso-2,6-diaminopimeloyl-D-alanyl-D-alanine + UDP (R05032, EC 2.4.1.227). Catalysed by UDP-N-acetylglucosamine--N-acetylmuramyl-(pentapeptide) pyrophosphoryl-undecaprenol N-acetylglucosamine transferase: NL30_21285.
* UDP-N-acetyl-3-(1-carboxyvinyl)-D-glucosamine => UDP-N-acetylmuramate. UDP-N-acetylmuramate + NADP+ <=> UDP-N-acetyl-3-(1-carboxyvinyl)-D-glucosamine + NADPH + H+ (R03192, EC 1.3.1.98). Catalysed by UDP-N-acetylmuramate dehydrogenase: NL30_25860.
* D-Alanine <=> D-Alanyl-D-alanine. ATP + 2 D-Alanine <=> ADP + Orthophosphate + D-Alanyl-D-alanine (R01150, EC 6.3.2.4). Catalysed by D-alanine-D-alanine ligase: NL30_21275.
* trans,trans-Farnesyl diphosphate => di-trans,poly-cis-Undecaprenyl diphosphate. trans,trans-Farnesyl diphosphate + 8 Isopentenyl diphosphate <=> di-trans,poly-cis-Undecaprenyl diphosphate + 8 Diphosphate (R06447, EC 2.5.1.31). Catalysed by undecaprenyl diphosphate synthase: NL30_12725.
* di-trans,poly-cis-Undecaprenyl diphosphate => di-trans,poly-cis-Undecaprenyl phosphate. di-trans,poly-cis-Undecaprenyl diphosphate + H2O <=> di-trans,poly-cis-Undecaprenyl phosphate + Orthophosphate (R05627, EC 3.6.1.27). Catalysed by undecaprenyl-diphosphatase: NL30_11170, NL30_09075; undecaprenyl-diphosphatase: NL30_25405.

Other genes on the map:
* NL30_21025: peptidoglycan transglycosylase [K03814; EC 2.4.99.28]
* NL30_05155: penicillin-binding protein [K05366; EC 2.4.99.28, 3.4.16.4]
* NL30_19745: penicillin-binding protein [K05366; EC 2.4.99.28, 3.4.16.4]
* NL30_16950: penicillin-binding protein [K05366; EC 2.4.99.28, 3.4.16.4]
* NL30_13045: penicillin-binding protein [K05366; EC 2.4.99.28, 3.4.16.4]
* NL30_00280: penicillin-binding protein [K05366; EC 2.4.99.28, 3.4.16.4]
* NL30_00590: penicillin-binding protein [K05367; EC 2.4.99.28]
* NL30_03455: penicillin-binding protein [K05367; EC 2.4.99.28]
* NL30_28695: penicillin-binding protein [K05515; EC 3.4.16.4]
* NL30_05850: cell division protein [K03587; EC 3.4.16.4]
* NL30_21315: cell division protein [K03587; EC 3.4.16.4]
* NL30_27555: cytochrome C550 [K07258; EC 3.4.16.4]
* NL30_26165: D-alanyl-D-alanine carboxypeptidase [K07259; EC 3.4.16.4, 3.4.21.-]

Name of this pathway: Peptidoglycan biosynthesis - Burkholderia contaminans
KEGG pathway bcon00550
Class: Metabolism > Glycan biosynthesis and metabolism

Peptidoglycan is a macromolecule made of long aminosugar strands cross-linked by short peptides. It forms the cell wall in bacteria surrounding the cytoplasmic membrane. The glycan strands are typically comprised of repeating N-acetylglucosamine (GlcNAc) and N-acetylmuramic acid (MurNAc) disaccharides. Each MurNAc is linked to a peptide of three to five amino acid residues. Disaccharide subunits are first assembled on the cytoplasmic side of the bacterial membrane on a polyisoprenoid anchor (lipid I and II). Polymerization of disaccharide subunits by transglycosylases and cross-linking of glycan strands by transpeptidases occur on the other side of the membrane. Bacterial cell wall biosynthesis inhibitors form a major class of antibiotics.
